Fatty acids biosynthesis in Allorhizobium ampelinum S4

Genome GCF_000016285.1 (Alphaproteobacteria); 15 of 15 orthologous groups present.

- AccA, Acetyl-CoA carboxylase alpha subunit (COG0825; EC 6.4.1.2): AVI_RS16035 (WP_041697158.1, 317 aa)
- AccB, Biotin carboxyl carrier protein (COG0511): AVI_RS07000 (WP_015915707.1, 162 aa), AVI_RS21010 (WP_012654153.1, 80 aa), AVI_RS28300 (WP_015918680.1, 139 aa), AVI_RS28310 (WP_015918682.1, 147 aa)
- AccC, Biotin carboxylase (COG0439; EC 6.3.4.14): AVI_RS06995 (WP_015915706.1, 450 aa), AVI_RS28305 (WP_015918681.1, 457 aa)
- AccD, Acetyl-CoA carboxylase beta subunit (COG0777; EC 6.4.1.2): AVI_RS00115 (WP_012654518.1, 306 aa)
- FabD, Malonyl CoA-acyl carrier protein transacylase (COG0331; EC 2.3.1.39): AVI_RS05985 (WP_015915515.1, 314 aa), AVI_RS29730 (WP_012653958.1, 2368 aa)
- FabH, 3-oxoacyl-[acyl-carrier-protein] synthase III (COG0332; EC 2.3.1.41;EC 2.3.1.180): AVI_RS06365 (WP_015915591.1, 323 aa)
- FabG, 3-oxoacyl-[acyl-carrier-protein] reductase (COG1028; EC 1.1.1.100): AVI_RS00395 (WP_162292160.1, 238 aa), AVI_RS02180 (WP_015914809.1, 265 aa), AVI_RS05470 (WP_015915415.1, 261 aa), AVI_RS05880 (WP_015915495.1, 246 aa), AVI_RS05990 (WP_015915516.1, 245 aa), AVI_RS06110 (WP_015915540.1, 259 aa), AVI_RS08395 (WP_015915956.1, 234 aa), AVI_RS09495 (WP_015916148.1, 253 aa), AVI_RS13075 (WP_015916794.1, 256 aa), AVI_RS14150 (WP_015916986.1, 258 aa), AVI_RS15380 (WP_015917223.1, 248 aa), AVI_RS16465 (WP_015917427.1, 284 aa), AVI_RS17130 (WP_015917554.1, 2523 aa), AVI_RS17190 (WP_015917564.1, 241 aa), AVI_RS17535 (WP_012653472.1, 252 aa), AVI_RS18700 (WP_012653697.1, 256 aa), AVI_RS18845 (WP_012653725.1, 242 aa), AVI_RS19870 (WP_012653927.1, 285 aa), AVI_RS20320 (WP_012654016.1, 244 aa), AVI_RS21050 (WP_012654161.1, 249 aa), AVI_RS21055 (WP_012654162.1, 255 aa), AVI_RS21495 (WP_012654243.1, 255 aa), AVI_RS22100 (WP_012654352.1, 265 aa), AVI_RS22730 (WP_012654463.1, 258 aa), AVI_RS22795 (WP_012654476.1, 703 aa), AVI_RS23915 (WP_139192408.1, 255 aa), AVI_RS24220 (WP_012650599.1, 246 aa)
- FabA, 3-hydroxymyristoyl/3-hydroxydecanoyl-[acyl carrier protein] dehydratase (COG0764; EC 4.2.1.59): AVI_RS00775 (WP_012654640.1, 171 aa), AVI_RS07945 (WP_015915868.1, 157 aa), AVI_RS09885 (WP_015916223.1, 154 aa), AVI_RS29730 (WP_012653958.1, 2368 aa)
- FabI, Enoyl-[acyl-carrier-protein] reductase (COG0623; EC 1.3.1.9): AVI_RS00765 (WP_041697335.1, 268 aa), AVI_RS04075 (WP_041696286.1, 272 aa)
- FabB, 3-oxoacyl-[acyl-carrier-protein] synthase (COG0304; EC 2.3.1.41): AVI_RS00770 (WP_012654639.1, 407 aa), AVI_RS06000 (WP_015915518.1, 420 aa), AVI_RS07950 (WP_015915869.1, 401 aa), AVI_RS07955 (WP_015915870.1, 433 aa)
- PaaJ, Acetyl-CoA acetyltransferase (COG0183; EC 2.3.1.9): AVI_RS02415 (WP_015914853.1, 402 aa), AVI_RS17185 (WP_041697271.1, 393 aa), AVI_RS22145 (WP_012654362.1, 401 aa), AVI_RS27380 (WP_015918507.1, 383 aa)
- FadB, 3-hydroxyacyl-CoA dehydrogenase (COG1250; EC 1.1.1.35): AVI_RS02410 (WP_015914852.1, 737 aa), AVI_RS15865 (WP_015917310.1, 290 aa)
- CaiD, Enoyl-CoA hydratase/carnithine racemase (COG1024; EC 4.2.1.17;EC 4.2.1.149): AVI_RS02410 (WP_015914852.1, 737 aa), AVI_RS03945 (WP_015915121.1, 252 aa), AVI_RS06650 (WP_015915645.1, 277 aa), AVI_RS09995 (WP_015916245.1, 267 aa), AVI_RS28455 (WP_015918709.1, 266 aa)
- CaiA, Acyl-CoA dehydrogenase (COG1960; EC 1.3.99.-): AVI_RS02420 (WP_015914854.1, 597 aa), AVI_RS03940 (WP_015915120.1, 591 aa), AVI_RS06895 (WP_015915688.1, 547 aa), AVI_RS17655 (WP_012653496.1, 427 aa), AVI_RS17700 (WP_197522873.1, 414 aa), AVI_RS18045 (WP_012653571.1, 422 aa), AVI_RS18050 (WP_012653572.1, 420 aa), AVI_RS18145 (WP_012653591.1, 393 aa), AVI_RS18320 (WP_139192515.1, 481 aa), AVI_RS18715 (WP_012653700.1, 427 aa), AVI_RS20035 (WP_041698538.1, 562 aa), AVI_RS20040 (WP_012653961.1, 603 aa), AVI_RS21180 (WP_012654186.1, 391 aa), AVI_RS21695 (WP_012654281.1, 399 aa), AVI_RS21900 (WP_041698655.1, 412 aa), AVI_RS26345 (WP_015918310.1, 408 aa), AVI_RS26415 (WP_015918323.1, 394 aa), AVI_RS26455 (WP_139192471.1, 409 aa), AVI_RS27355 (WP_015918502.1, 429 aa), AVI_RS27405 (WP_197522878.1, 388 aa), AVI_RS28245 (WP_015918670.1, 416 aa), AVI_RS31740 (WP_012653835.1, 390 aa)
- AcpP, Acyl carrier protein (COG0236): AVI_RS05995 (WP_015915517.1, 78 aa), AVI_RS07940 (WP_015915867.1, 92 aa), AVI_RS17130 (WP_015917554.1, 2523 aa), AVI_RS20010 (WP_012653955.1, 93 aa), AVI_RS26950 (WP_015918425.1, 755 aa), AVI_RS26955 (WP_049777539.1, 1529 aa), AVI_RS26965 (WP_041699764.1, 2181 aa), AVI_RS29235 (WP_012653957.1, 2448 aa)
